Organism: Marchantia polymorpha
Source: MapMan bin assignment (PLAZA 5.0)

Genes assigned to this bin (1):
- Mapoly0037s0126

MapMan bin: Redox homeostasis > ascorbate-based redox regulation > ascorbate metabolism > ascorbate transporter
Identifier: 10.5.6.3
Parent bin: Redox homeostasis > ascorbate-based redox regulation > ascorbate metabolism
